C5-Branched dibasic acid metabolism - Akkermansia glycaniphila
KEGG pathway agl00660
Organism: Akkermansia glycaniphila (Prokaryotes > Bacteria > Verrucomicrobiota > Akkermansia)
Genes are placed on KEGG's reference pathway by orthology. The organism may not use every step.
Class: Metabolism > Carbohydrate metabolism

[Isoleucine biosynthesis, pyruvate => 2-oxobutanoate (module M00535, partly present)]
1. Pyruvate => (R)-2-Methylmalate. Reaction R07399. No gene is listed for this step.
2. (R)-2-Methylmalate <=> 2-Methylmaleate. (R)-2-Methylmalate <=> 2-Methylmaleate + H2O (R03896, EC 4.2.1.35). Catalysed by 3-isopropylmalate/(R)-2-methylmalate dehydratase large subunit: PYTT_1825; 3-isopropylmalate/(R)-2-methylmalate dehydratase small subunit: PYTT_1824.
3. 2-Methylmaleate <=> D-erythro-3-Methylmalate. 2-Methylmaleate + H2O <=> D-erythro-3-Methylmalate (R03898, EC 4.2.1.35). Catalysed by 3-isopropylmalate/(R)-2-methylmalate dehydratase large subunit: PYTT_1825; 3-isopropylmalate/(R)-2-methylmalate dehydratase small subunit: PYTT_1824.
4. D-erythro-3-Methylmalate <=> 2-Oxobutanoate. 2-Oxobutanoate + CO2 + NADH + H+ <=> D-erythro-3-Methylmalate + NAD+ (R00994, EC 1.1.1.85). Catalysed by 3-isopropylmalate dehydrogenase: PYTT_1326.

[Further reactions]
* Pyruvate => (S)-2-Acetolactate. (S)-2-Acetolactate + CO2 <=> 2 Pyruvate (R00226, EC 2.2.1.6). Catalysed by acetolactate synthase I/II/III large subunit: PYTT_0619; acetolactate synthase I/III small subunit: PYTT_1547.
* Itaconate <=> Itaconyl-CoA. ATP + Itaconate + CoA <=> ADP + Orthophosphate + Itaconyl-CoA (R02404, EC 6.2.1.5). Catalysed by succinyl-CoA synthetase alpha subunit: PYTT_0797; succinyl-CoA synthetase beta subunit: PYTT_0798.
